A KEGG organism pathway
Organism: Bicyclus anynana (squinting bush brown) (Eukaryotes > Animals > Insects > Lepidoptera)
Projected from a reference pathway through KEGG orthologs, so not all of it need apply to this organism.

Reactions:
* Phenylpyruvate <=> L-Phenylalanine. L-Phenylalanine + 2-Oxoglutarate <=> Phenylpyruvate + L-Glutamate (R00694, EC 2.6.1.1, 2.6.1.5). Catalysed by tyrosine aminotransferase: Tat (112048668); aspartate aminotransferase, cytoplasmic: Got1 (112058408); aspartate aminotransferase, mitochondrial: Got2 (112054895).
* 3-(4-Hydroxyphenyl)pyruvate <=> L-Tyrosine. L-Tyrosine + 2-Oxoglutarate <=> 3-(4-Hydroxyphenyl)pyruvate + L-Glutamate (R00734, EC 2.6.1.1, 2.6.1.5). Catalysed by tyrosine aminotransferase: Tat; aspartate aminotransferase, cytoplasmic: Got1; aspartate aminotransferase, mitochondrial: Got2.
* L-Phenylalanine => L-Tyrosine. Tetrahydrobiopterin + L-Phenylalanine + Oxygen <=> Dihydrobiopterin + L-Tyrosine + H2O (R01795, EC 1.14.16.1). Catalysed by phenylalanine-4-hydroxylase: 112050441.

This pathway is Phenylalanine, tyrosine and tryptophan biosynthesis - Bicyclus anynana (squinting bush brown).
KEGG pathway bany00400
Class: Metabolism > Amino acid metabolism
